# Quorum sensing - Pseudoxanthomonas koreensis
KEGG pathway pkq02024
Organism: Pseudoxanthomonas koreensis (Prokaryotes > Bacteria > other Gammaproteobacteria > Pseudoxanthomonas)
Genes are placed on KEGG's reference pathway by orthology. The organism may not use every step.
Only part of this genome's gene assignments is listed here.
Class: Cellular Processes > Cellular community - prokaryotes

Genes
ACEJ41_11115: 3-deoxy-7-phosphoheptulonate synthase [K01626; EC 2.5.1.54]
trpE (ACEJ41_01430): anthranilate synthase component I [K01657; EC 4.1.3.27]
secA (ACEJ41_02090): preprotein translocase subunit SecA [K03070; EC 7.4.2.8]
secB (ACEJ41_00250): preprotein translocase subunit SecB [K03071]
secE (ACEJ41_03190): preprotein translocase subunit SecE [K03073]
secG (ACEJ41_05490): preprotein translocase subunit SecG [K03075]
secY (ACEJ41_03355): preprotein translocase subunit SecY [K03076]
ffh (ACEJ41_08665): signal recognition particle subunit SRP54 [K03106; EC 3.6.5.4]
ftsY (ACEJ41_04445): fused signal recognition particle receptor [K03110]
yajC (ACEJ41_05375): preprotein translocase subunit YajC [K03210]
yidC (ACEJ41_13155): YidC/Oxa1 family membrane protein insertase [K03217]
hfq (ACEJ41_02835): host factor-I protein [K03666]
crp (ACEJ41_00795): CRP/FNR family transcriptional regulator, cyclic AMP receptor protein [K10914]
ribD (ACEJ41_01935): diaminohydroxyphosphoribosylaminopyrimidine deaminase / 5-amino-6-(5-phosphoribosylamino)uracil reductase [K11752; EC 3.5.4.26, 1.1.1.193]
ACEJ41_05060: crotonase/enoyl-CoA hydratase family protein [K13816]
